Methionine and cysteine metabolism in Loktanella vestfoldensis SMR4r
Subsystem of AGORA2 Loktanella vestfoldensis SMR4r, a genome-scale metabolic model of Loktanella vestfoldensis SMR4r, version 2.01. It holds 17 reactions and 16 genes.
Reactions are grouped by the subsystem they have in other AGORA2 strains.

1. O-Acetyl-L-homoserine acetate-lyase, EC 2.5.1.49
   O-Acetyl-L-homoserine + Reduced thioredoxin + thiosulfate(2-) ⇌ Acetate + proton + L-homocysteine + Sulfite + Oxidized thioredoxin  (cytoplasm)
   Genes: LOKVESSMR4R_RS04595 or LOKVESSMR4R_RS04780 or LOKVESSMR4R_RS10125

2. cysteine synthase (Thiosulfate), EC 2.5.1.47
   O-Acetyl-L-serine + Reduced thioredoxin + thiosulfate(2-) ⇌ Acetate + L-cysteine + proton + Sulfite + Oxidized thioredoxin  (cytoplasm)
   Genes: LOKVESSMR4R_RS06735

3. Cysteine Desulfhydrase, EC 4.4.1.1
   L-cysteine + Water → Hydrogen sulfide + Ammonium + Pyruvate  (cytoplasm)
   Genes: LOKVESSMR4R_RS01290

4. O-acetylhomoserine (thiol)-lyase, EC 2.5.1.49
   O-Acetyl-L-homoserine + Hydrogen sulfide → Acetate + proton + L-homocysteine  (cytoplasm)
   Genes: LOKVESSMR4R_RS04595 or LOKVESSMR4R_RS04780 or LOKVESSMR4R_RS10125

5. Adenosylhomocysteinase, EC 3.3.1.1
   S-Adenosyl-L-homocysteine + Water ⇌ Adenosine + L-homocysteine  (cytoplasm)
   Genes: LOKVESSMR4R_RS17355

6. homocysteine S-methyltransferase, EC 2.1.1.10
   S-Adenosyl-L-methionine + L-homocysteine → S-Adenosyl-L-homocysteine + proton + L-methionine  (cytoplasm)
   Genes: LOKVESSMR4R_RS01495

7. Methionine Adenosyltransferase, EC 2.5.1.6
   ATP + Water + L-methionine → S-Adenosyl-L-methionine + hydrogenphosphate + Diphosphate  (cytoplasm)
   Genes: LOKVESSMR4R_RS11035

8. L-methionine-S-oxide reductase, reversible, EC 1.8.4.13, 1.8.4.14
   L-Methionine Sulfoxide + Reduced thioredoxin ⇌ Water + L-methionine + Oxidized thioredoxin  (cytoplasm)
   Genes: LOKVESSMR4R_RS03200

9. 5-MethyltetrahydrofolateL-homocysteine S-methyltransferase, EC 2.1.1.13
   5-Methyltetrahydrofolate + L-homocysteine ⇌ proton + L-methionine + 5,6,7,8-Tetrahydrofolate  (cytoplasm)
   Genes: LOKVESSMR4R_RS13040

10. Homocysteine Methyltransferase, EC 2.1.1.10
   L-homocysteine + S-Methyl-L-methionine → proton + 2 L-methionine  (cytoplasm)
   Genes: LOKVESSMR4R_RS01495

11. cysteine synthase, EC 2.5.1.47
   O-Acetyl-L-serine + Hydrogen sulfide → Acetate + L-cysteine + proton  (cytoplasm)
   Genes: LOKVESSMR4R_RS06735

12. O-succinylhomoserine lyase (H2S), irreversible, EC 4.2.99.9
   Hydrogen sulfide + O-Succinyl-L-homoserine → proton + L-homocysteine + Succinate  (cytoplasm)
   Genes: LOKVESSMR4R_RS04595 or LOKVESSMR4R_RS04780

13. Cystathionine G-Lyase, EC 4.4.1.1
   L-cystathionine + Water → 2-Oxobutanoate + L-cysteine + Ammonium  (cytoplasm)
   Genes: LOKVESSMR4R_RS01290

14. homoserine O-succinyltransferase, EC 2.3.1.46
   L-homoserine + Succinyl-CoA → Coenzyme A + O-Succinyl-L-homoserine  (cytoplasm)
   Genes: LOKVESSMR4R_RS07235

15. RE3009C
   Phosphoadenosine phosphosulfate + Reduced thioredoxin → 2 proton + adenosine 3,5-bismonophosphate(4-) + Sulfite + Oxidized thioredoxin  (cytoplasm)
   Genes: LOKVESSMR4R_RS05760 and LOKVESSMR4R_RS05760

16. Serine acetyltransferase (EC 2.3.1.30)
   Acetyl-CoA + L-serine → O-Acetyl-L-serine + Coenzyme A  (cytoplasm)
   Genes: LOKVESSMR4R_RS08415

17. L-Serine Ammonia-Lyase Ec:4.3.1.17
   L-serine → Ammonium + Pyruvate  (cytoplasm)
   Genes: (LOKVESSMR4R_RS05390 or LOKVESSMR4R_RS12285 or LOKVESSMR4R_RS04545) and (LOKVESSMR4R_RS04545 or LOKVESSMR4R_RS12285 or LOKVESSMR4R_RS05390)